Organism: Triticum dicoccoides
Source: MapMan bin assignment (PLAZA 5.0)

Phosphoglucan phosphatase (2):
- TRIDC5AG075030
- LOC119292139 (phosphoglucan phosphatase DSP4, amyloplastic-like)

Phosphoglucan phosphatase (2):
LOC119308481, TRIDC5AG024850

Alpha-amylase-binding scaffold protein (2):
- LOC119294670 (phosphoglucan phosphatase LSF1, chloroplastic-like)
- LOC119349798 (phosphoglucan phosphatase LSF1, chloroplastic-like)

MapMan bin: Carbohydrate metabolism > starch metabolism > degradation > dephosphorylation
Identifier: 3.2.3.2
Parent bin: Carbohydrate metabolism > starch metabolism > degradation
Child terms with annotated genes: Carbohydrate metabolism > starch metabolism > degradation > dephosphorylation > phosphoglucan phosphatase (SEX4) (2); Carbohydrate metabolism > starch metabolism > degradation > dephosphorylation > phosphoglucan phosphatase (LSF2) (2); Carbohydrate metabolism > starch metabolism > degradation > dephosphorylation > alpha-amylase-binding scaffold protein (LSF1) (2)
